One subsystem of EMBL GEMs Streptomyces caatingaensis CMAA 1322, a genome-scale metabolic model of Streptomyces caatingaensis CMAA 1322: 3 reactions and 1 gene.
The model file names no subsystems; reactions are grouped by the subsystem or pathway that their identifiers have in BiGG, VMH, KEGG or MetaCyc, so a group may be only a fragment of its pathway.

1. FmnRD dependent monooxygenase  methanesulfonate
   Methanesulfonate + O2 + Flavin mononucleotide reduced -> Formaldehyde + FMN + H+ + H2O + Sulfite  (cytosol)
   Genes: WP_049719018.1

2. FMN dependent monooxygenase  hexanesulfonate
   O2 + Flavin mononucleotide reduced + Hexanesulfonate -> FMN + H+ + H2O + Sulfite + Hexanal  (cytosol)
   Genes: WP_049719018.1

3. FMN dependent monooxygenase  taurine
   O2 + Taurine + Flavin mononucleotide reduced -> FMN + H+ + H2O + Sulfite + Aminoacetaldehyde  (cytosol)
   Genes: WP_049719018.1

Subsystem: Phosphate and sulfur